Pathway: alpha-Linolenic acid metabolism - Kitasatospora aureofaciens
KEGG pathway kau00592
Organism: Kitasatospora aureofaciens (Prokaryotes > Bacteria > Actinomycetota > Kitasatospora)
Derived from the reference map by orthology, which does not show that the pathway is active here.
Class: Metabolism > Lipid metabolism

[Reactions]
- 3-Oxo-OPC8-CoA => OPC6-CoA. OPC6-CoA + Acetyl-CoA <=> CoA + 3-Oxo-OPC8-CoA (R07891, EC 2.3.1.16). Catalysed by acetyl-CoA acyltransferase: B6264_04720.
- 3-Oxo-OPC6-CoA => OPC4-CoA. OPC4-CoA + Acetyl-CoA <=> CoA + 3-Oxo-OPC6-CoA (R07895, EC 2.3.1.16). Catalysed by acetyl-CoA acyltransferase: B6264_04720.
- 3-Oxo-OPC4-CoA => (+)-7-Isojasmonic acid CoA. (+)-7-Isojasmonic acid CoA + Acetyl-CoA <=> CoA + 3-Oxo-OPC4-CoA (R07899, EC 2.3.1.16). Catalysed by acetyl-CoA acyltransferase: B6264_04720.
